MapMan bin: Phytohormone action > salicylic acid > transport > salicylic acid transporter (EDS5)
Species: Triticum dicoccoides
Database: MapMan bin assignment (PLAZA 5.0)
Identifier: 11.8.4.1
Parent bin: Phytohormone action > salicylic acid > transport

Genes assigned to this bin (2):
- TRIDC6AG008160
- TRIDC6BG012120
